7-cyano-7-deazaguanine biosynthesis in Klebsiella pneumoniae subsp. pneumoniae MGH 78578

Class: Purine metabolism. Proteins placed by automatic annotation (unreviewed entries).

Member: 6-carboxytetrahydropterin synthase (EC 4.1.2.50). Genes: ygcM (KPN_03120, A6TD50)
  7,8-dihydroneopterin 3'-triphosphate + H2O = 6-carboxy-5,6,7,8-tetrahydropterin + triphosphate + acetaldehyde + 2 H(+) [RHEA:27966]
Member: 7-carboxy-7-deazaguanine synthase (EC 4.3.99.3). Genes: ygcF (KPN_03121, A6TD51)
  6-carboxy-5,6,7,8-tetrahydropterin + H(+) = 7-carboxy-7-carbaguanine + NH4(+) [RHEA:27974]
